A KEGG organism pathway
Organism: Vigna unguiculata (cowpea) (Eukaryotes > Plants > Eudicots > Pea family)
Derived from the reference map by orthology, which does not show that the pathway is active here.

Reaction sequence 1
Step 1: L-Aspartate => 4-Phospho-L-aspartate. ATP + L-Aspartate <=> ADP + 4-Phospho-L-aspartate (R00480, EC 2.7.2.4). Catalysed by aspartate kinase: 114182059; bifunctional aspartokinase / homoserine dehydrogenase 1: 114178517, 114195635.
Step 2: 4-Phospho-L-aspartate => L-Aspartate 4-semialdehyde. L-Aspartate 4-semialdehyde + Orthophosphate + NADP+ <=> 4-Phospho-L-aspartate + NADPH + H+ (R02291, EC 1.2.1.11). Catalysed by aspartate-semialdehyde dehydrogenase: 114175836.
Step 3: L-Aspartate 4-semialdehyde => (2S,4S)-4-Hydroxy-2,3,4,5-tetrahydrodipicolinate. L-Aspartate 4-semialdehyde + Pyruvate <=> (2S,4S)-4-Hydroxy-2,3,4,5-tetrahydrodipicolinate + H2O (R10147, EC 4.3.3.7). Catalysed by 4-hydroxy-tetrahydrodipicolinate synthase: 114166241, DHDPS2 (114185923).
Step 4: (2S,4S)-4-Hydroxy-2,3,4,5-tetrahydrodipicolinate => 2,3,4,5-Tetrahydrodipicolinate. 2,3,4,5-Tetrahydrodipicolinate + NAD+ + H2O <=> (2S,4S)-4-Hydroxy-2,3,4,5-tetrahydrodipicolinate + NADH + H+ (R04198, EC 1.17.1.8). Catalysed by 4-hydroxy-tetrahydrodipicolinate reductase: 114165982, 114194321. Alternatively: 2,3,4,5-Tetrahydrodipicolinate + NADP+ + H2O <=> (2S,4S)-4-Hydroxy-2,3,4,5-tetrahydrodipicolinate + NADPH + H+ (R04199, EC 1.17.1.8). Catalysed by 4-hydroxy-tetrahydrodipicolinate reductase: 114165982, 114194321.
Step 5: 2,3,4,5-Tetrahydrodipicolinate <=> LL-2,6-Diaminoheptanedioate. LL-2,6-Diaminoheptanedioate + 2-Oxoglutarate <=> 2,3,4,5-Tetrahydrodipicolinate + L-Glutamate + H2O (R07613, EC 2.6.1.83). Catalysed by LL-diaminopimelate aminotransferase: AGD2 (114178947), 114189046, 114195002.
Step 6: LL-2,6-Diaminoheptanedioate <=> meso-2,6-Diaminoheptanedioate (R02735, EC 5.1.1.7). Catalysed by diaminopimelate epimerase: 114192265.
Step 7: meso-2,6-Diaminoheptanedioate => L-Lysine. meso-2,6-Diaminoheptanedioate <=> L-Lysine + CO2 (R00451, EC 4.1.1.20). Catalysed by diaminopimelate decarboxylase: 114193249.

Further reactions
  L-Homoserine <=> L-Aspartate 4-semialdehyde. L-Homoserine + NAD+ <=> L-Aspartate 4-semialdehyde + NADH + H+ (R01773, EC 1.1.1.3). Catalysed by bifunctional aspartokinase / homoserine dehydrogenase 1: 114178517, 114195635.
  L-Homoserine <=> L-Aspartate 4-semialdehyde. L-Homoserine + NADP+ <=> L-Aspartate 4-semialdehyde + NADPH + H+ (R01775, EC 1.1.1.3). Catalysed by bifunctional aspartokinase / homoserine dehydrogenase 1: 114178517, 114195635.

Compounds on the reference map, across all species
Acetyl-CoA; 2-Oxoglutarate; L-Lysine; L-Aspartate; L-Homoserine; 2-Oxoadipate; L-Aspartate 4-semialdehyde; N6-(L-1,3-Dicarboxypropyl)-L-lysine; LL-2,6-Diaminoheptanedioate; meso-2,6-Diaminoheptanedioate; L-2-Aminoadipate; (R)-2-Hydroxybutane-1,2,4-tricarboxylate; 4-Phospho-L-aspartate; L-2-Amino-6-oxoheptanedioate; 2,3,4,5-Tetrahydrodipicolinate; (Z)-But-1-ene-1,2,4-tricarboxylate; L-2-Aminoadipate 6-semialdehyde; N6-Acetyl-LL-2,6-diaminoheptanedioate; N-Succinyl-LL-2,6-diaminoheptanedioate; N-Succinyl-2-L-amino-6-oxoheptanedioate; UDP-N-acetylmuramoyl-L-alanyl-gamma-D-glutamyl-meso-2,6-diaminopimelate; UDP-N-acetylmuramoyl-L-alanyl-D-glutamyl-6-carboxy-L-lysyl-D-alanyl-D-alanine; alpha-Aminoadipoyl-S-acyl enzyme; N-Acetyl-L-2-amino-6-oxopimelate; L-2-Aminoadipate adenylate; Homoisocitrate; L-Pyrrolysine; LysW-gamma-L-alpha-aminoadipate; LysW-gamma-L-alpha-aminoadipyl 6-phosphate; LysW-gamma-L-alpha-aminoadipate 6-semialdehyde; LysW-gamma-L-lysine; (2S,4S)-4-Hydroxy-2,3,4,5-tetrahydrodipicolinate; (2R,3R)-3-Methylornithine; (2R,3R)-3-Methylornithinyl-N6-lysine; (2R,3R)-3-Methylglutamyl-5-semialdehyde-N6-lysine

This pathway is Lysine biosynthesis - Vigna unguiculata (cowpea).
KEGG pathway vun00300
Class: Metabolism > Amino acid metabolism

Modules complete in this genome
  Lysine biosynthesis, DAP aminotransferase pathway, aspartate => lysine (M00527)

Related pathways
  Glycolysis / Gluconeogenesis; Citrate cycle (TCA cycle); Alanine, aspartate and glutamate metabolism; Glycine, serine and threonine metabolism; Lysine degradation; Pyruvate metabolism; Tropane, piperidine and pyridine alkaloid biosynthesis
